A KEGG organism pathway
Organism: Chromohalobacter canadensis (Prokaryotes > Bacteria > other Gammaproteobacteria > Chromohalobacter)
Projected from a reference pathway through KEGG orthologs, so not all of it need apply to this organism.
Only part of this genome's gene assignments is listed here.

## Interactions and regulation (reference wiring, genes placed by orthology)
* cheA activates cheY and SR908_01005 [cheB] by phosphorylation.
* SR908_01005 [cheB] activates and inhibits SR908_14700 [mcp] by demethylation.
* SR908_14700 [mcp] activates cheA.
* cheY acts indirectly on the complex of fliN + fliM + fliG.
* SR908_01010 [cheR] activates and inhibits SR908_14700 [mcp] by methylation.
* cheZ inhibits cheY by dephosphorylation.
* fliN inhibits cheY by dephosphorylation.
* D-Ribose activates SR908_06350 [rbsB]/SR908_06370 [rbsB]/SR908_06385 [rbsB].

## Genes
* SR908_01010: CheR family methyltransferase [K00575; EC 2.1.1.80]
* fliG (SR908_00665): flagellar motor switch protein FliG [K02410]
* fliM (SR908_00695): flagellar motor switch protein FliM [K02416]
* fliN (SR908_00700): flagellar motor switch protein FliN [K02417]
* SR908_14700: methyl-accepting chemotaxis protein [K03406]
* cheA (SR908_01025): chemotaxis protein CheA [K03407; EC 2.7.13.3]
* SR908_01005: chemotaxis response regulator protein-glutamate methylesterase [K03412; EC 3.1.1.61, 3.5.1.44]
* cheY (SR908_00995): two-component system, chemotaxis family, chemotaxis protein CheY [K03413]
* cheZ (SR908_00990): chemotaxis protein CheZ [K03414]
* SR908_06350: ribose transport system substrate-binding protein [K10439]
* SR908_06370: ribose transport system substrate-binding protein [K10439]
* SR908_06385: ribose transport system substrate-binding protein [K10439]

Name of this pathway: Bacterial chemotaxis - Chromohalobacter canadensis
KEGG pathway ccag02030
Class: Cellular Processes > Cell motility

Chemotaxis is the process by which cells sense chemical gradients in their environment and then move towards more favorable conditions. In chemotaxis, events at the receptors control autophosphorylation of the CheA histidine kinase, and the phosphohistidine is the substrate for the response regulator CheY, which catalyzes the transfer of the phosphoryl group to a conserved aspartate. The resulting CheY-P can interact with the switch mechanism in the motor. This interaction causes a change in behavior, such as in direction or speed of rotation of flagella.
